Pathway: Riboflavin metabolism - Bacteroides faecium
KEGG pathway bfc00740
Organism: Bacteroides faecium (Prokaryotes > Bacteria > Bacteroidota > Bacteroides)
Derived from the reference map by orthology, which does not show that the pathway is active here.
Class: Metabolism > Metabolism of cofactors and vitamins

Riboflavin biosynthesis, plants and bacteria, GTP => riboflavin/FMN/FAD (module M00125, complete in this genome):
1) GTP => 2,5-Diamino-6-(5-phospho-D-ribosylamino)pyrimidin-4(3H)-one. GTP + 4 H2O <=> Formate + 2,5-Diamino-6-(5-phospho-D-ribosylamino)pyrimidin-4(3H)-one + 2 Orthophosphate (R00425, EC 3.5.4.25). Catalysed by 3,4-dihydroxy 2-butanone 4-phosphate synthase / GTP cyclohydrolase II: BacF7301_01110.
2) 2,5-Diamino-6-(5-phospho-D-ribosylamino)pyrimidin-4(3H)-one => 5-Amino-6-(5'-phosphoribosylamino)uracil. 2,5-Diamino-6-(5-phospho-D-ribosylamino)pyrimidin-4(3H)-one + H2O <=> 5-Amino-6-(5'-phosphoribosylamino)uracil + Ammonia (R03459, EC 3.5.4.26). Catalysed by diaminohydroxyphosphoribosylaminopyrimidine deaminase / 5-amino-6-(5-phosphoribosylamino)uracil reductase: ribD (BacF7301_08130).
3) 5-Amino-6-(5'-phosphoribosylamino)uracil => 5-Amino-6-(5'-phospho-D-ribitylamino)uracil. 5-Amino-6-(5'-phospho-D-ribitylamino)uracil + NADP+ <=> 5-Amino-6-(5'-phosphoribosylamino)uracil + NADPH + H+ (R03458, EC 1.1.1.193). Catalysed by diaminohydroxyphosphoribosylaminopyrimidine deaminase / 5-amino-6-(5-phosphoribosylamino)uracil reductase: ribD.
4) 5-Amino-6-(5'-phospho-D-ribitylamino)uracil => 5-Amino-6-(1-D-ribitylamino)uracil. 5-Amino-6-(5'-phospho-D-ribitylamino)uracil + H2O <=> 5-Amino-6-(1-D-ribitylamino)uracil + Orthophosphate (R07280, EC 3.1.3.104). Catalysed by 5-amino-6-(5-phospho-D-ribitylamino)uracil phosphatase: BacF7301_17860.
5) New starting compound: D-Ribulose 5-phosphate => L-3,4-Dihydroxybutan-2-one 4-phosphate. D-Ribulose 5-phosphate <=> L-3,4-Dihydroxybutan-2-one 4-phosphate + Formate (R07281, EC 4.1.99.12). Catalysed by 3,4-dihydroxy 2-butanone 4-phosphate synthase / GTP cyclohydrolase II: BacF7301_01110.
6) 5-Amino-6-(1-D-ribitylamino)uracil + L-3,4-Dihydroxybutan-2-one 4-phosphate => 6,7-Dimethyl-8-(D-ribityl)lumazine. 5-Amino-6-(1-D-ribitylamino)uracil + L-3,4-Dihydroxybutan-2-one 4-phosphate <=> 6,7-Dimethyl-8-(D-ribityl)lumazine + 2 H2O + Orthophosphate (R04457, EC 2.5.1.78). Catalysed by 6,7-dimethyl-8-ribityllumazine synthase: BacF7301_11080.
7) 6,7-Dimethyl-8-(D-ribityl)lumazine => Riboflavin. 2 6,7-Dimethyl-8-(D-ribityl)lumazine <=> Riboflavin + 5-Amino-6-(1-D-ribitylamino)uracil (R00066, EC 2.5.1.9). Catalysed by riboflavin synthase: BacF7301_21220.
8) Riboflavin => FMN. ATP + Riboflavin <=> ADP + FMN (R00549, EC 2.7.1.26). Catalysed by riboflavin kinase / FMN adenylyltransferase: BacF7301_01650.
9) FMN => FAD. ATP + FMN <=> Diphosphate + FAD (R00161, EC 2.7.7.2). Catalysed by riboflavin kinase / FMN adenylyltransferase: BacF7301_01650.

Modules complete in this genome:
  Riboflavin biosynthesis, plants and bacteria, GTP => riboflavin/FMN/FAD (M00125)
